Organism: Mangrovibacter plantisponsor. Proteins placed by automatic annotation (unreviewed entries).

Sub-pathway: ADP-L-glycero-beta-D-manno-heptose from D-glycero-beta-D-manno-heptose 7-phosphate
Step 1 of 4: D-glycero-beta-D-manno-heptose-7-phosphate kinase (EC 2.7.1.167); D-glycero-beta-D-manno-heptose 1-phosphate adenylyltransferase (EC 2.7.7.70). Genes: hldE (DES37_101532, A0A317Q9W0)
  D-glycero-beta-D-manno-heptose 7-phosphate + ATP = D-glycero-beta-D-manno-heptose 1,7-bisphosphate + ADP + H(+) [RHEA:27473]
  D-glycero-beta-D-manno-heptose 1-phosphate + ATP + H(+) = ADP-D-glycero-beta-D-manno-heptose + diphosphate [RHEA:27465]
Step 2 of 4: D-glycero-beta-D-manno-heptose 1,7-bisphosphate 7-phosphatase (EC 3.1.3.82). Genes: DES37_1061 (A0A317Q033)
  D-glycero-beta-D-manno-heptose 1,7-bisphosphate + H2O = D-glycero-beta-D-manno-heptose 1-phosphate + phosphate [RHEA:28518]
Step 4 of 4: ADP-glyceromanno-heptose 6-epimerase (EC 5.1.3.20). Genes: hldD (DES37_11355, A0A317PW06)
  ADP-D-glycero-beta-D-manno-heptose = ADP-L-glycero-beta-D-manno-heptose [RHEA:17577]

Pathway: ADP-L-glycero-beta-D-manno-heptose biosynthesis (nucleotide-sugar biosynthesis) in Mangrovibacter plantisponsor.
